A KEGG organism pathway
Organism: Dialister sp. UW_FK_DIAL1_1 (Prokaryotes > Bacteria > other Bacillota > Dialister)
Derived from the reference map by orthology, which does not show that the pathway is active here.
Only part of this genome's gene assignments is listed here.

Reaction sequence 1 (genes listed for only part of it)
Step 1: L-Methionine => S-Adenosyl-L-methionine. Orthophosphate + Diphosphate + S-Adenosyl-L-methionine <=> ATP + L-Methionine + H2O (R00177, EC 2.5.1.6). Catalysed by S-adenosylmethionine synthetase: metK (ACFWUL_05515).
Step 2: S-Adenosyl-L-methionine => S-Adenosyl-L-homocysteine. Reaction R04858.
Step 3: S-Adenosyl-L-homocysteine => L-Homocysteine. S-Adenosyl-L-homocysteine + H2O <=> Adenosine + L-Homocysteine (R00192, EC 3.13.2.1). Catalysed by adenosylhomocysteinase: ahcY (ACFWUL_05385).
Step 4: L-Serine + L-Homocysteine => L-Cystathionine. Reaction R01290.

Further reactions
S-Methyl-5-thio-D-ribose 1-phosphate <=> S-Methyl-5-thio-D-ribulose 1-phosphate (R04420, EC 5.3.1.23). Catalysed by methylthioribose-1-phosphate isomerase: ACFWUL_05390.
4-Phospho-L-aspartate => L-Aspartate 4-semialdehyde. L-Aspartate 4-semialdehyde + Orthophosphate + NADP+ <=> 4-Phospho-L-aspartate + NADPH + H+ (R02291, EC 1.2.1.11). Catalysed by aspartate-semialdehyde dehydrogenase: asd (ACFWUL_05615).
L-Homoserine <=> O-Succinyl-L-homoserine. Succinyl-CoA + L-Homoserine <=> CoA + O-Succinyl-L-homoserine (R01777, EC 2.3.1.46). Catalysed by homoserine O-succinyltransferase/O-acetyltransferase: metA (ACFWUL_00185).
L-Homoserine => O-Phospho-L-homoserine. ATP + L-Homoserine <=> ADP + O-Phospho-L-homoserine (R01771, EC 2.7.1.39). Catalysed by homoserine kinase: thrB (ACFWUL_05655).
Methanethiol => L-Methionine. O-Acetyl-L-homoserine + Methanethiol <=> L-Methionine + Acetate (R00651, EC 2.5.1.49). Catalysed by O-acetylhomoserine (thiol)-lyase: mET17 (ACFWUL_06945).
5'-S-Methyl-5'-thioinosine => S-Methyl-5-thio-D-ribose 1-phosphate. 5'-S-Methyl-5'-thioinosine + Orthophosphate <=> Hypoxanthine + S-Methyl-5-thio-D-ribose 1-phosphate (R09668, EC 2.4.2.44). Catalysed by 5'-methylthioinosine phosphorylase: mtnP (ACFWUL_05395).
L-Homoserine => O-Acetyl-L-homoserine. Acetyl-CoA + L-Homoserine <=> CoA + O-Acetyl-L-homoserine (R01776, EC 2.3.1.31). Catalysed by homoserine O-succinyltransferase/O-acetyltransferase: metA.
O-Acetyl-L-homoserine => L-Homocysteine. O-Acetyl-L-homoserine + Hydrogen sulfide <=> L-Homocysteine + Acetate (R01287, EC 2.5.1.49). Catalysed by O-acetylhomoserine (thiol)-lyase: mET17.
O-Acetyl-L-homoserine => L-Homocysteine. O-Acetyl-L-homoserine + Thiosulfate + Thioredoxin + H+ <=> L-Homocysteine + Sulfite + Thioredoxin disulfide + Acetate (R02026). Catalysed by O-acetylhomoserine (thiol)-lyase: mET17.
3-Sulfino-L-alanine => 3-Sulfinylpyruvate. 3-Sulfino-L-alanine + 2-Oxoglutarate <=> 3-Sulfinylpyruvate + L-Glutamate (R02619, EC 2.6.1.1). Catalysed by aspartate aminotransferase: ACFWUL_08940.
Mercaptopyruvate => 3-Mercaptolactate. 3-Mercaptolactate + NAD+ <=> Mercaptopyruvate + NADH + H+ (R03104, EC 1.1.1.27). Catalysed by L-lactate dehydrogenase: ACFWUL_02200, ACFWUL_07965.
L-Cysteine <=> Mercaptopyruvate. L-Cysteine + 2-Oxoglutarate <=> Mercaptopyruvate + Glutamate (R00896, EC 2.6.1.1). Catalysed by aspartate aminotransferase: ACFWUL_08940.
L-Cysteate <=> 3-Sulfopyruvate. L-Cysteate + 2-Oxoglutarate <=> 3-Sulfopyruvate + L-Glutamate (R02433, EC 2.6.1.1). Catalysed by aspartate aminotransferase: ACFWUL_08940.
O-Phospho-L-serine <=> 3-Phosphonooxypyruvate. O-Phospho-L-serine + 2-Oxoglutarate <=> 3-Phosphonooxypyruvate + L-Glutamate (R04173, EC 2.6.1.52). Catalysed by phosphoserine aminotransferase: serC (ACFWUL_07970).
3-Phosphonooxypyruvate <=> 3-Phospho-D-glycerate. 3-Phospho-D-glycerate + NAD+ <=> 3-Phosphonooxypyruvate + NADH + H+ (R01513, EC 1.1.1.95). Catalysed by D-3-phosphoglycerate dehydrogenase / 2-oxoglutarate reductase: serA (ACFWUL_07975).

This pathway is Cysteine and methionine metabolism - Dialister sp. UW_FK_DIAL1_1.
KEGG pathway diu00270
Class: Metabolism > Amino acid metabolism

Cysteine and methionine are sulfur-containing amino acids. Cysteine is synthesized from serine through different pathways in different organism groups. In bacteria and plants, cysteine is converted from serine (via acetylserine) by transfer of hydrogen sulfide. In animals, methionine-derived homocysteine is used as sulfur source and its condensation product with serine (cystathionine) is converted to cysteine. Cysteine is metabolized to pyruvate in multiple routes. Methionine is an essential amino acid, which animals cannot synthesize. In bacteria and plants, methionine is synthesized from aspartate. S-Adenosylmethionine (SAM), synthesized from methionine and ATP, is a methyl group donor in many important transfer reactions including DNA methylation for regulation of gene expression. SAM may also be used to regenerate methionine in the methionine salvage pathway.
